One subsystem of EMBL GEMs Siccibacter turicensis LMG 23730, a genome-scale metabolic model of Siccibacter turicensis LMG 23730: 3 reactions and 1 gene.
The model file names no subsystems; reactions are grouped by the subsystem or pathway that their identifiers have in BiGG, VMH, KEGG or MetaCyc, so a group may be only a fragment of its pathway.

- H2O + Mannotetraose → D-Mannose + Mannotriose (beta-1,4) in the cytosol. Mannase, encoded by WP_024549174.1.
- H2O + Mannotriose (beta-1,4) → D-Mannose + Mannobiose (beta-1,4) in the cytosol. Mannase, encoded by WP_024549174.1.
- H2O + Mannobiose (beta-1,4) → 2 D-Mannose in the cytosol. Mannase, encoded by WP_024549174.1.

Subsystem: Mannan Metabolism